Phosphatidylethanolamine biosynthesis in Bifiguratus adelaidae

Class: Phospholipid metabolism. Proteins placed by automatic annotation (unreviewed entries).

Sub-pathway: phosphatidylethanolamine from CDP-diacylglycerol
Step 2 of 2: phosphatidylserine decarboxylase (EC 4.1.1.65). Genes: PSD1 (BZG36_03647, A0A261XWA1), PSD1 (BZG36_00706, A0A261Y6V8)
  a 1,2-diacyl-sn-glycero-3-phospho-L-serine + H(+) = a 1,2-diacyl-sn-glycero-3-phosphoethanolamine + CO2 [RHEA:20828]

Not placed at a step:
Other members. Genes: BZG36_01826 (A0A261Y274)
